Organism: Marchantia polymorpha
Source: MapMan bin assignment (PLAZA 5.0)

Genes assigned to this bin (2):
- Mapoly0005s0045
- Mapoly0018s0032

MapMan bin: Chromatin organisation > DNA methylation > ROS1-mediated DNA demethylation > methylcytosine-specific DNA glycosylase (ROS1)
Identifier: 12.5.3.1
Parent bin: Chromatin organisation > DNA methylation > ROS1-mediated DNA demethylation
